One subsystem of EMBL GEMs Ensifer aridi TW10, a genome-scale metabolic model of Ensifer aridi TW10: 7 reactions and 1 gene.
The model file names no subsystems; reactions are grouped by the subsystem or pathway that their identifiers have in BiGG, VMH, KEGG or MetaCyc, so a group may be only a fragment of its pathway.

reaction | equation | compartment | EC | gene rule | PMID
FMN dependent monooxygenase  ethanesulfonate | O2 + Ethanesulfonate + Flavin mononucleotide reduced => Acetaldehyde + FMN + H+ + H2O + Sulfite | cytosol | - | WP_026616055.1 | -
FmnRD dependent monooxygenase  methanesulfonate | Methanesulfonate + O2 + Flavin mononucleotide reduced => Formaldehyde + FMN + H+ + H2O + Sulfite | cytosol | - | WP_026616055.1 | -
FMN dependent monooxygenase  butanesulfonate | O2 + Butanesulfonate + Flavin mononucleotide reduced => Butanal + FMN + H+ + H2O + Sulfite | cytosol | - | WP_026616055.1 | -
FMN dependent monooxygenase  hexanesulfonate | O2 + Flavin mononucleotide reduced + Hexanesulfonate => FMN + H+ + H2O + Sulfite + Hexanal | cytosol | - | WP_026616055.1 | -
FMN dependent monooxygenase  taurine | O2 + Taurine + Flavin mononucleotide reduced => FMN + H+ + H2O + Sulfite + Aminoacetaldehyde | cytosol | - | WP_026616055.1 | -
FMN dependent monooxygenase  sulfoacetate | O2 + Flavin mononucleotide reduced + Sulfoacetate => FMN + Glyoxylate + H+ + H2O + Sulfite | cytosol | - | WP_026616055.1 | -
FMN dependent monooxygenase  isethionate | O2 + Flavin mononucleotide reduced + Isethionate => FMN + Glycolaldehyde + H+ + H2O + Sulfite | cytosol | - | WP_026616055.1 | -

Subsystem: Phosphate and sulfur